Spermidine biosynthesis in Streptomyces triticirhizae

Class: Amine and polyamine biosynthesis. Proteins placed by automatic annotation (unreviewed entries).

Sub-pathway: spermidine from putrescine
Step 1 of 1: spermidine synthase (EC 2.5.1.16). Genes: speE (EBN88_10810, A0A3M2LVX8)
  S-adenosyl 3-(methylsulfanyl)propylamine + putrescine = S-methyl-5'-thioadenosine + spermidine + H(+) [RHEA:12721]
